Glycolysis in Aliiroseovarius sediminilitoris

Class: Carbohydrate degradation. Proteins placed by automatic annotation (unreviewed entries).

Sub-pathway: D-glyceraldehyde 3-phosphate and glycerone phosphate from D-glucose
Step 2 of 4: glucose-6-phosphate isomerase (EC 5.3.1.9). Genes: pgi (SAMN05444851_1657, A0A1I0PI35)
  alpha-D-glucose 6-phosphate = beta-D-fructose 6-phosphate [RHEA:11816]

Sub-pathway: D-glyceraldehyde 3-phosphate from glycerone phosphate
Step 1 of 1: triose-phosphate isomerase (EC 5.3.1.1). Genes: tpiA (SAMN05444851_2209, A0A1I0Q4I4)
  D-glyceraldehyde 3-phosphate = dihydroxyacetone phosphate [RHEA:18585]

Sub-pathway: pyruvate from D-glyceraldehyde 3-phosphate
Step 2 of 5: phosphoglycerate kinase (EC 2.7.2.3). Genes: pgk (SAMN05444851_2104, A0A1I0Q0M3)
  (2R)-3-phosphoglycerate + ATP = (2R)-3-phospho-glyceroyl phosphate + ADP [RHEA:14801]
Step 3 of 5: phosphoglycerate mutase (2,3-diphosphoglycerate-dependent) (EC 5.4.2.11); phosphoglycerate mutase (2,3-diphosphoglycerate-independent) (EC 5.4.2.12). Genes: gpmI (SAMN05444851_2854, A0A1I0QRF4)
  (2R)-2-phosphoglycerate = (2R)-3-phosphoglycerate [RHEA:15901]
Step 4 of 5: phosphopyruvate hydratase (EC 4.2.1.11). Genes: eno (SAMN05444851_2252, A0A1I0Q613)
  (2R)-2-phosphoglycerate = phosphoenolpyruvate + H2O [RHEA:10164]
Step 5 of 5: pyruvate kinase (EC 2.7.1.40). Genes: SAMN05444851_3016 (A0A1I0QVW3)
  pyruvate + ATP = phosphoenolpyruvate + ADP + H(+) [RHEA:18157]

Not placed at a step:
Other members. Genes: SAMN05444851_2107 (A0A1I0Q0M9)
